Pathway: Glyoxylate and dicarboxylate metabolism - Paracoccus tegillarcae
KEGG pathway paro00630
Organism: Paracoccus tegillarcae (Prokaryotes > Bacteria > Alphaproteobacteria > Paracoccus)
Derived from the reference map by orthology, which does not show that the pathway is active here.
Class: Metabolism > Carbohydrate metabolism

Ethylmalonyl pathway (module M00373, complete in this genome)
1. Acetyl-CoA => Acetoacetyl-CoA. 2 Acetyl-CoA <=> CoA + Acetoacetyl-CoA (R00238, EC 2.3.1.9). Catalysed by acetyl-CoA C-acetyltransferase: CUV01_06950, CUV01_07955, CUV01_09400, CUV01_12275, CUV01_18545.
2. Acetoacetyl-CoA => (R)-3-Hydroxybutanoyl-CoA. (R)-3-Hydroxybutanoyl-CoA + NADP+ <=> Acetoacetyl-CoA + NADPH + H+ (R01977, EC 1.1.1.36). Catalysed by acetoacetyl-CoA reductase: CUV01_09395, CUV01_18540.
3. (R)-3-Hydroxybutanoyl-CoA => Crotonoyl-CoA. (R)-3-Hydroxybutanoyl-CoA <=> Crotonoyl-CoA + H2O (R03027, EC 4.2.1.55). Catalysed by 3-hydroxybutyryl-CoA dehydratase: CUV01_15090.
4. Crotonoyl-CoA => (2S)-Ethylmalonyl-CoA. (2S)-Ethylmalonyl-CoA + NADP+ <=> Crotonoyl-CoA + CO2 + NADPH + H+ (R09291, EC 1.3.1.85). Catalysed by crotonyl-CoA carboxylase/reductase: ccrA (CUV01_03100).
5. (2S)-Ethylmalonyl-CoA <=> (2R)-Ethylmalonyl-CoA (R09979, EC 5.1.99.1). Catalysed by methylmalonyl-CoA/ethylmalonyl-CoA epimerase: mce (CUV01_14635).
6. (2R)-Ethylmalonyl-CoA <=> (2S)-Methylsuccinyl-CoA (R09292, EC 5.4.99.63). Catalysed by ethylmalonyl-CoA mutase: CUV01_03090.
7. (2S)-Methylsuccinyl-CoA => 2-Methylfumaryl-CoA. (2S)-Methylsuccinyl-CoA + Electron-transferring flavoprotein <=> 2-Methylfumaryl-CoA + Reduced electron-transferring flavoprotein (R09293, EC 1.3.8.12). Catalysed by (2S)-methylsuccinyl-CoA dehydrogenase: CUV01_04620.
8. 2-Methylfumaryl-CoA => L-erythro-3-Methylmalyl-CoA. L-erythro-3-Methylmalyl-CoA <=> 2-Methylfumaryl-CoA + H2O (R05076, EC 4.2.1.148). Catalysed by 2-methylfumaryl-CoA hydratase: CUV01_17705.
9. L-erythro-3-Methylmalyl-CoA => Propanoyl-CoA + Glyoxylate. Propanoyl-CoA + Glyoxylate <=> L-erythro-3-Methylmalyl-CoA (R00934, EC 4.1.3.24). Catalysed by malyl-CoA/(S)-citramalyl-CoA lyase: CUV01_10870.
10. Glyoxylate <=> L-Malyl-CoA. L-Malyl-CoA <=> Acetyl-CoA + Glyoxylate (R00473, EC 4.1.3.24). Catalysed by malyl-CoA/(S)-citramalyl-CoA lyase: CUV01_10870.
11. L-Malyl-CoA => (S)-Malate. L-Malyl-CoA + H2O <=> (S)-Malate + CoA (R10612, EC 3.1.2.30). Catalysed by (3S)-malyl-CoA thioesterase: CUV01_17720.
12. From the product of step 9: Propanoyl-CoA => (S)-Methylmalonyl-CoA. ATP + Propanoyl-CoA + HCO3- <=> ADP + Orthophosphate + (S)-Methylmalonyl-CoA (R01859, EC 6.4.1.3). Catalysed by propionyl-CoA carboxylase alpha subunit: CUV01_01330; propionyl-CoA carboxylase beta subunit: CUV01_01310.
13. (S)-Methylmalonyl-CoA => (R)-Methylmalonyl-CoA. (R)-Methylmalonyl-CoA <=> (S)-Methylmalonyl-CoA (R02765, EC 5.1.99.1). Catalysed by methylmalonyl-CoA/ethylmalonyl-CoA epimerase: mce.
14. (R)-Methylmalonyl-CoA <=> Succinyl-CoA (R00833, EC 5.4.99.2). Catalysed by methylmalonyl-CoA mutase: CUV01_01350.

Methylaspartate cycle (module M00740, partly present)
1. Oxaloacetate + Acetyl-CoA <=> Citrate. Citrate + CoA <=> Acetyl-CoA + H2O + Oxaloacetate (R00351, EC 2.3.3.1). Catalysed by citrate synthase: gltA (CUV01_11680).
2. Citrate <=> cis-Aconitate. Citrate <=> cis-Aconitate + H2O (R01325, EC 4.2.1.3). Catalysed by aconitate hydratase: acnA (CUV01_11485).
3. cis-Aconitate <=> Isocitrate. Isocitrate <=> cis-Aconitate + H2O (R01900, EC 4.2.1.3). Catalysed by aconitate hydratase: acnA.
4. Isocitrate => Oxalosuccinate. Isocitrate + NADP+ <=> Oxalosuccinate + NADPH + H+ (R01899, EC 1.1.1.42). Catalysed by isocitrate dehydrogenase: CUV01_11275.
5. Oxalosuccinate => 2-Oxoglutarate. Oxalosuccinate <=> 2-Oxoglutarate + CO2 (R00268, EC 1.1.1.42). Catalysed by isocitrate dehydrogenase: CUV01_11275.
6. 2-Oxoglutarate => L-Glutamate. L-Glutamate + NADP+ + H2O <=> 2-Oxoglutarate + Ammonia + NADPH + H+ (R00248, EC 1.4.1.3). Catalysed by glutamate dehydrogenase (NAD(P)+): CUV01_10550.
7. L-Glutamate => L-threo-3-Methylaspartate. Reaction R00262. No gene is listed for this step.
8. L-threo-3-Methylaspartate => Mesaconate. Reaction R03696. No gene is listed for this step.
9. Mesaconate => 2-Methylfumaryl-CoA. Reaction R10904. No gene is listed for this step.
10. 2-Methylfumaryl-CoA => L-erythro-3-Methylmalyl-CoA. Reaction R05076 (CUV01_17705), as in step 8 of module M00373.
11. L-erythro-3-Methylmalyl-CoA => Glyoxylate. Reaction R00934 (CUV01_10870), as in step 9 of module M00373.
12. Glyoxylate + Acetyl-CoA <=> L-Malyl-CoA. Reaction R00473 (CUV01_10870), as in step 10 of module M00373.
13. L-Malyl-CoA => (S)-Malate. Reaction R10612 (CUV01_17720), as in step 11 of module M00373.
14. (S)-Malate <=> Oxaloacetate. (S)-Malate + NAD+ <=> Oxaloacetate + NADH + H+ (R00342, EC 1.1.1.37). Catalysed by malate dehydrogenase: mdh (CUV01_17730).

Further reactions
2-Phosphoglycolate => Glycolate. 2-Phosphoglycolate + H2O <=> Glycolate + Orthophosphate (R01334, EC 3.1.3.18). Catalysed by phosphoglycolate phosphatase: CUV01_00890, CUV01_03585, gph (CUV01_16465).
Glycolate + Oxygen <=> Glyoxylate + Hydrogen peroxide (R00475, EC 1.1.3.15). Catalysed by glycolate dehydrogenase FAD-linked subunit: CUV01_01590; glycolate dehydrogenase FAD-binding subunit: CUV01_01585; glycolate dehydrogenase iron-sulfur subunit: CUV01_01580.
Glyoxylate + L-Glutamate => 2-Oxoglutarate + Glycine. Glycine + 2-Oxoglutarate <=> Glyoxylate + L-Glutamate (R00372, EC 2.6.1.44). Catalysed by alanine-glyoxylate transaminase / serine-glyoxylate transaminase / serine-pyruvate transaminase: CUV01_11715, CUV01_05195.
Glyoxylate => Glycine. L-Alanine + Glyoxylate <=> Pyruvate + Glycine (R00369, EC 2.6.1.44). Catalysed by alanine-glyoxylate transaminase / serine-glyoxylate transaminase / serine-pyruvate transaminase: CUV01_11715, CUV01_05195.
Glycine => L-Serine. 5,10-Methylenetetrahydrofolate + Glycine + H2O <=> Tetrahydrofolate + L-Serine (R00945, EC 2.1.2.1). Catalysed by glycine hydroxymethyltransferase: glyA (CUV01_13230), glyA (CUV01_14820).
L-Serine + Glyoxylate <=> Hydroxypyruvate + Glycine (R00588, EC 2.6.1.45). Catalysed by alanine-glyoxylate transaminase / serine-glyoxylate transaminase / serine-pyruvate transaminase: CUV01_11715, CUV01_05195.
Hydroxypyruvate => D-Glycerate. D-Glycerate + NAD+ <=> Hydroxypyruvate + NADH + H+ (R01388, EC 1.1.1.26, 1.1.1.81). Catalysed by glyoxylate reductase: CUV01_01905; glyoxylate/hydroxypyruvate reductase: CUV01_14560.
Hydroxypyruvate => D-Glycerate. D-Glycerate + NADP+ <=> Hydroxypyruvate + NADPH + H+ (R01392, EC 1.1.1.79, 1.1.1.81). Catalysed by glyoxylate/hydroxypyruvate reductase: CUV01_14560.
Glycine => Ammonia. Glycine + Tetrahydrofolate + NAD+ <=> 5,10-Methylenetetrahydrofolate + Ammonia + CO2 + NADH + H+ (R01221, EC 1.4.1.27). Catalysed by glycine cleavage system P protein (glycine dehydrogenase): gcvP (CUV01_07750); dihydrolipoyl dehydrogenase: lpdA (CUV01_00570), lpdA (CUV01_17790), lpdA (CUV01_18525); glycine cleavage system T protein (aminomethyltransferase): gcvT (CUV01_07740); glycine cleavage system H protein: gcvH (CUV01_07745).
(S)-Malate <=> Glyoxylate. (S)-Malate + CoA <=> Acetyl-CoA + H2O + Glyoxylate (R00472, EC 2.3.3.9). Catalysed by malate synthase: CUV01_00835.
L-Aspartate + Glyoxylate => Glycine + Oxaloacetate. Glycine + Oxaloacetate <=> Glyoxylate + L-Aspartate (R00373, EC 2.6.1.35). Catalysed by glycine---oxaloacetate transaminase: CUV01_11715.
Glycine + Glyoxylate => D-erythro-3-Hydroxyaspartate. D-erythro-3-Hydroxyaspartate <=> Glycine + Glyoxylate (R09718, EC 4.1.3.41). Catalysed by 3-hydroxy-D-aspartate aldolase: CUV01_11725.
D-erythro-3-Hydroxyaspartate => Iminoaspartate. D-erythro-3-Hydroxyaspartate <=> Iminoaspartate + H2O (R13464, EC 4.2.1.184). Catalysed by (3S)-3-hydroxy-D-aspartate dehydratase: CUV01_11720.
Iminoaspartate => L-Aspartate. L-Aspartate + NAD+ <=> Iminoaspartate + NADH + H+ (R07410, EC 1.4.1.29). Catalysed by iminosuccinate reductase: CUV01_11730.
Formate <=> CO2. Formate + NAD+ <=> H+ + CO2 + NADH (R00519, EC 1.17.1.9). Catalysed by formate dehydrogenase major subunit: CUV01_02610, CUV01_08605; formate dehydrogenase subunit gamma: CUV01_08615; formate dehydrogenase beta subunit: CUV01_02605.
Glycolate <=> Glyoxylate. Glycolate + NADP+ <=> Glyoxylate + NADPH + H+ (R00465, EC 1.1.1.79). Catalysed by glyoxylate/hydroxypyruvate reductase: CUV01_14560.
Glycolate => Glyoxylate. Glycolate + Acceptor <=> Glyoxylate + Reduced acceptor (R00476, EC 1.1.99.14). Catalysed by glycolate dehydrogenase FAD-linked subunit: CUV01_01590; glycolate dehydrogenase FAD-binding subunit: CUV01_01585; glycolate dehydrogenase iron-sulfur subunit: CUV01_01580.
Glycolate <=> Glyoxylate. Glycolate + NAD+ <=> Glyoxylate + NADH + H+ (R00717, EC 1.1.1.26). Catalysed by glyoxylate reductase: CUV01_01905.
L-Glutamate => L-Glutamine. ATP + L-Glutamate + Ammonia <=> ADP + Orthophosphate + L-Glutamine (R00253, EC 6.3.1.2). Catalysed by glutamine synthetase: CUV01_11600, glnA (CUV01_11915), CUV01_12355, CUV01_12540.
D-Glycerate <=> 2-Hydroxy-3-oxopropanoate. D-Glycerate + NAD+ <=> 2-Hydroxy-3-oxopropanoate + NADH + H+ (R01745, EC 1.1.1.60). Catalysed by 2-hydroxy-3-oxopropionate reductase: CUV01_13260.
D-Glycerate <=> 2-Hydroxy-3-oxopropanoate. D-Glycerate + NADP+ <=> 2-Hydroxy-3-oxopropanoate + NADPH + H+ (R01747, EC 1.1.1.60). Catalysed by 2-hydroxy-3-oxopropionate reductase: CUV01_13260.
D-Glycerate => 2-Phospho-D-glycerate. D-Glycerate + ATP <=> 2-Phospho-D-glycerate + ADP (R08572, EC 2.7.1.165). Catalysed by glycerate 2-kinase: CUV01_11410.
Acetate => Acetyl-CoA. ATP + Acetate + CoA <=> AMP + Diphosphate + Acetyl-CoA (R00235, EC 6.2.1.1). Catalysed by acetyl-CoA synthetase: CUV01_01645, acs (CUV01_12725).
4-Hydroxy-2-oxoglutarate <=> Pyruvate + Glyoxylate (R00470, EC 4.1.3.42). Catalysed by 2-dehydro-3-deoxyphosphogluconate aldolase / (4S)-4-hydroxy-2-oxoglutarate aldolase: CUV01_17620.
N-Formylderivatives => Formate. 10-Formyltetrahydrofolate + H2O <=> Formate + Tetrahydrofolate (R00944, EC 3.5.1.10). Catalysed by formyltetrahydrofolate deformylase: purU (CUV01_13240), purU (CUV01_17155).

Compounds on the reference map, across all species
Oxygen; CO2; Ammonia; Pyruvate; Acetyl-CoA; L-Glutamate; 2-Oxoglutarate; Hydrogen peroxide; Acetate; Oxaloacetate; Glycine; Succinate; Glyoxylate; Formate; L-Glutamine; L-Serine; Succinyl-CoA; Propanoyl-CoA; Glycerone phosphate; Butanoyl-CoA; (S)-Malate; Citrate; Glycolate; Hydroxypyruvate; 3-Phospho-D-glycerate; Oxalate; D-Glycerate; Glycolaldehyde; Isocitrate; Oxalyl-CoA; Acetoacetyl-CoA; cis-Aconitate; meso-Tartaric acid; 2-Phospho-D-glycerate; (S)-Methylmalonyl-CoA; Formyl-CoA; Crotonoyl-CoA; Pentanoyl-CoA; (R,R)-Tartaric acid; Dihydroxyfumarate; 2-Phosphoglycolate; 4-Hydroxy-2-oxoglutarate; 2-Hydroxy-3-oxopropanoate; D-Ribulose 1,5-bisphosphate; (R)-Methylmalonyl-CoA; Ethylene glycol; Mesaconate; 3-Ethylmalate; 3-Oxalomalate; 3-Propylmalate; Formyl phosphate; 2-Hydroxy-3-oxoadipate; 2-Hydroxy-3-oxosuccinate; trans-2,3-Epoxysuccinate; (R)-3-Hydroxybutanoyl-CoA; L-threo-3-Methylaspartate; L-Malyl-CoA; L-erythro-3-Methylmalyl-CoA; 2-Methylfumaryl-CoA; N-Formylderivatives; (2S)-Ethylmalonyl-CoA; (2S)-Methylsuccinyl-CoA; (2R)-Ethylmalonyl-CoA; D-Ribulose 1-phosphate

Modules complete in this genome
Ethylmalonyl pathway (M00373)
Propanoyl-CoA metabolism, propanoyl-CoA => succinyl-CoA (M00741)
Glycine cleavage system (M00621)

Related pathways
Glycolysis / Gluconeogenesis; Citrate cycle (TCA cycle); Pentose phosphate pathway; Ascorbate and aldarate metabolism; Fatty acid degradation; Purine metabolism; Alanine, aspartate and glutamate metabolism; Glycine, serine and threonine metabolism; Pyruvate metabolism; Carbon fixation by Calvin cycle; Vitamin B6 metabolism; Nitrogen metabolism
